Organism: Chloropicon primus. Proteins placed by automatic annotation (unreviewed entries).

Other members. Genes: A3770_05p39960 (A0A5B8MLG5)

Pathway: glycerol degradation via glycerol kinase pathway (polyol metabolism) in Chloropicon primus.
